A KEGG organism pathway
Organism: Lysinibacillus louembei (Prokaryotes > Bacteria > Bacilli > Lysinibacillus)
Derived from the reference map by orthology, which does not show that the pathway is active here.

[Genes]
- secY (R6U77_05920): preprotein translocase subunit SecY [K03076]
- secE (R6U77_05725): preprotein translocase subunit SecE [K03073]
- secG (R6U77_09950): preprotein translocase subunit SecG [K03075]
- secDF (R6U77_13170): protein translocase subunit SecDF [K12257]
- yajC (R6U77_13145): preprotein translocase subunit YajC [K03210]
- yidC (R6U77_04925): membrane protein insertase YidC [K03217]
- yidC (R6U77_07605): membrane protein insertase YidC [K03217]
- secA (R6U77_01435): preprotein translocase subunit SecA [K03070; EC 7.4.2.8]
- secA2 (R6U77_01685): accessory Sec system translocase SecA2 [K03070; EC 7.4.2.8]
- ffh (R6U77_19120): signal recognition particle protein [K03106; EC 3.6.5.4]
- ffs (R6U77_04645): signal recognition particle sRNA large type [K01983]
- ftsY (R6U77_19130): signal recognition particle-docking protein FtsY [K03110]
- R6U77_07855: twin-arginine translocase TatA/TatE family subunit [K03116]
- tatC (R6U77_07860): twin-arginine translocase subunit TatC [K03118]
- lepB (R6U77_03170): signal peptidase I [K03100; EC 3.4.21.89]
- lepB (R6U77_13195): signal peptidase I [K03100; EC 3.4.21.89]
- lepB (R6U77_19090): signal peptidase I [K03100; EC 3.4.21.89]
- lspA (R6U77_19375): signal peptidase II [K03101; EC 3.4.23.36]

Name of this pathway: Protein export - Lysinibacillus louembei
KEGG pathway llb03060
Class: Genetic Information Processing > Folding, sorting and degradation
